RNA processing > organelle machinery > ribonuclease activities > endoribonuclease (YbeY)
Aquilegia oxysepala, MapMan bin assignment (PLAZA 5.0)

Identifier: 16.11.1.9
Parent bin: RNA processing > organelle machinery > ribonuclease activities

Genes assigned to this bin (1):
- Aqoxy5G01364
